A KEGG organism pathway
Organism: Anopheles coluzzii (Eukaryotes > Animals > Insects > Diptera)
Genes are placed on KEGG's reference pathway by orthology. The organism may not use every step.

## Reaction sequence 1
1. Acetyl-CoA <=> Acetoacetyl-CoA. 2 Acetyl-CoA <=> CoA + Acetoacetyl-CoA (R00238, EC 2.3.1.9). Catalysed by acetyl-CoA C-acetyltransferase: Acat1 (120954637), Acat2 (120949583).
2. Acetoacetyl-CoA + Acetyl-CoA => (S)-3-Hydroxy-3-methylglutaryl-CoA. (S)-3-Hydroxy-3-methylglutaryl-CoA + CoA <=> Acetyl-CoA + H2O + Acetoacetyl-CoA (R01978, EC 2.3.3.10). Catalysed by hydroxymethylglutaryl-CoA synthase: 120947706.
3. (S)-3-Hydroxy-3-methylglutaryl-CoA => (R)-Mevalonate. (R)-Mevalonate + CoA + 2 NADP+ <=> (S)-3-Hydroxy-3-methylglutaryl-CoA + 2 NADPH + 2 H+ (R02082, EC 1.1.1.34). Catalysed by hydroxymethylglutaryl-CoA reductase (NADPH): Hmgcr (120951773).
4. (R)-Mevalonate => (R)-5-Phosphomevalonate. ATP + (R)-Mevalonate <=> ADP + (R)-5-Phosphomevalonate (R02245, EC 2.7.1.36). Catalysed by mevalonate kinase: 120956918.
5. (R)-5-Phosphomevalonate => (R)-5-Diphosphomevalonate. ATP + (R)-5-Phosphomevalonate <=> ADP + (R)-5-Diphosphomevalonate (R03245, EC 2.7.4.2). Catalysed by phosphomevalonate kinase: 120953353.
6. (R)-5-Diphosphomevalonate => Isopentenyl diphosphate. ATP + (R)-5-Diphosphomevalonate <=> ADP + Orthophosphate + Isopentenyl diphosphate + CO2 (R01121, EC 4.1.1.33). Catalysed by diphosphomevalonate decarboxylase: Mvd (120947512).
7. Isopentenyl diphosphate <=> Dimethylallyl diphosphate (R01123, EC 5.3.3.2). Catalysed by isopentenyl-diphosphate Delta-isomerase: Idi (120950319).

## Reaction sequence 2
1. Dimethylallyl diphosphate + Isopentenyl diphosphate => Geranyl diphosphate. Dimethylallyl diphosphate + Isopentenyl diphosphate <=> Diphosphate + Geranyl diphosphate (R01658, EC 2.5.1.1). Catalysed by farnesyl diphosphate synthase: Fpps (120952200); geranylgeranyl diphosphate synthase, type III: qm (120948362).
2. Geranyl diphosphate + Isopentenyl diphosphate => trans,trans-Farnesyl diphosphate. Geranyl diphosphate + Isopentenyl diphosphate <=> Diphosphate + trans,trans-Farnesyl diphosphate (R02003, EC 2.5.1.10). Catalysed by farnesyl diphosphate synthase: Fpps; geranylgeranyl diphosphate synthase, type III: qm.
3. trans,trans-Farnesyl diphosphate + Isopentenyl diphosphate => Geranylgeranyl diphosphate. trans,trans-Farnesyl diphosphate + Isopentenyl diphosphate <=> Diphosphate + Geranylgeranyl diphosphate (R02061, EC 2.5.1.29). Catalysed by geranylgeranyl diphosphate synthase, type III: qm.

## Further reactions
- trans,trans-Farnesyl diphosphate => ditrans,polycis-Polyprenyl diphosphate. trans,trans-Farnesyl diphosphate + n Isopentenyl diphosphate <=> ditrans,polycis-Polyprenyl diphosphate + n Diphosphate (R05556, EC 2.5.1.87). Catalysed by ditrans,polycis-polyprenyl diphosphate synthase: Dhdds (120947645); dehydrodolichyl diphosphate syntase complex subunit NUS1: Tango14 (120955949).
- (2E,6E)-Farnesol <=> 2-trans,6-trans-Farnesal. (2E,6E)-Farnesol + NADP+ <=> 2-trans,6-trans-Farnesal + NADPH + H+ (R03264, EC 1.1.1.216). Catalysed by NADP+-dependent farnesol dehydrogenase: 120951265, 120953739, 120953741, 120953742, 120953743, 120957880.
- trans,trans-Farnesyl diphosphate => all-trans-Decaprenyl diphosphate. trans,trans-Farnesyl diphosphate + 7 Isopentenyl diphosphate <=> all-trans-Decaprenyl diphosphate + 7 Diphosphate (R09249, EC 2.5.1.91). Catalysed by decaprenyl-diphosphate synthase subunit 1: 120953690, 120948424; decaprenyl-diphosphate synthase subunit 2: 120952505, 120952506.
- trans,trans-Farnesyl diphosphate => S-Farnesyl protein. trans,trans-Farnesyl diphosphate + Protein-cysteine <=> S-Farnesyl protein + Diphosphate (R09844, EC 2.5.1.58). Catalysed by protein farnesyltransferase subunit beta: Fntb (120951415); protein farnesyltransferase/geranylgeranyltransferase type-1 subunit alpha: Fnta (120958336).
- S-Farnesyl protein => Protein C-terminal S-farnesyl-L-cysteine. S-Farnesyl protein + H2O <=> Protein C-terminal S-farnesyl-L-cysteine + Peptide (R09845, EC 3.4.24.84). Catalysed by STE24 endopeptidase: 120948338; intramembrane prenyl-peptidase: Sras (120961673).
- Protein C-terminal S-farnesyl-L-cysteine => Protein C-terminal S-farnesyl-L-cysteine methyl ester. S-Adenosyl-L-methionine + Protein C-terminal S-farnesyl-L-cysteine <=> S-Adenosyl-L-homocysteine + Protein C-terminal S-farnesyl-L-cysteine methyl ester (R04496, EC 2.1.1.100). Catalysed by protein-S-isoprenylcysteine O-methyltransferase: ste14 (120948412).

## Compounds on the reference map, across all species
Pyruvate; Acetyl-CoA; D-Glyceraldehyde 3-phosphate; Isopentenyl diphosphate; Dimethylallyl diphosphate; Acetoacetyl-CoA; Geranyl diphosphate; Geranylgeranyl diphosphate; (S)-3-Hydroxy-3-methylglutaryl-CoA; (R)-Mevalonate; trans,trans-Farnesyl diphosphate; (R)-5-Phosphomevalonate; (2E,6E)-Farnesol; (R)-5-Diphosphomevalonate; all-trans-Hexaprenyl diphosphate; cis-1,4-Polyisoprene; 2-trans,6-trans-Farnesal; all-trans-Nonaprenyl diphosphate; all-trans-Octaprenyl diphosphate; all-trans-Heptaprenyl diphosphate; Protein C-terminal S-farnesyl-L-cysteine; di-trans,poly-cis-Undecaprenyl diphosphate; Protein C-terminal S-farnesyl-L-cysteine methyl ester; Phytyl diphosphate; ditrans,polycis-Polyprenyl diphosphate; Polyprenol; 2-C-Methyl-D-erythritol 4-phosphate; 4-(Cytidine 5'-diphospho)-2-C-methyl-D-erythritol; 2-Phospho-4-(cytidine 5'-diphospho)-2-C-methyl-D-erythritol; 1-Deoxy-D-xylulose 5-phosphate; 2-C-Methyl-D-erythritol 2,4-cyclodiphosphate; 1-Hydroxy-2-methyl-2-butenyl 4-diphosphate; Isoprene; 2-cis,6-trans-Farnesyl diphosphate; all-trans-Decaprenyl diphosphate; trans,octacis-Decaprenyl diphosphate; Farnesylcysteine; 2-cis,6-cis-Farnesyl diphosphate; tritrans,heptacis-Undecaprenyl diphosphate; trans,polycis-Polyprenyl diphosphate; S-Farnesyl protein; trans,trans-Farnesyl phosphate; Isopentenyl phosphate; (R)-Mevalonate 3-phosphate; (R)-Mevalonate 3,5-bisphosphate; trans-Anhydromevalonate 5-phosphate

Name of this pathway: Terpenoid backbone biosynthesis - Anopheles coluzzii
KEGG pathway acoz00900
Class: Metabolism > Metabolism of terpenoids and polyketides

Terpenoids, also known as isoprenoids, are a large class of natural products consisting of isoprene (C5) units. There are two biosynthetic pathways, the mevalonate pathway and the non-mevalonate pathway or the MEP/DOXP pathway, for the terpenoid building blocks: isopentenyl diphosphate (IPP) and dimethylallyl diphosphate (DMAPP). The action of prenyltransferases then generates higher-order building blocks: geranyl diphosphate (GPP), farsenyl diphosphate (FPP), and geranylgeranyl diphosphate (GGPP), which are the precursors of monoterpenoids (C10), sesquiterpenoids (C15), and diterpenoids (C20), respectively. Condensation of these building blocks gives rise to the precursors of sterols (C30) and carotenoids (C40). The MEP/DOXP pathway is absent in higher animals and fungi, but in green plants the MEP/DOXP and mevalonate pathways co-exist in separate cellular compartments. The MEP/DOXP pathway, operating in the plastids, is responsible for the formation of essential oil monoterpenes and linalyl acetate, some sesquiterpenes, diterpenes, and carotenoids and phytol. The mevalonate pathway, operating in the cytosol, gives rise to triterpenes, sterols, and most sesquiterpenes.

## Modules complete in this genome
- C10-C20 isoprenoid biosynthesis, non-plant eukaryotes (M00367)
- C5 isoprenoid biosynthesis, mevalonate pathway (M00095)

## Related pathways
- Glycolysis / Gluconeogenesis; Steroid biosynthesis; Ubiquinone and other terpenoid-quinone biosynthesis; Cysteine and methionine metabolism; N-Glycan biosynthesis
